EMBL GEMs Thermincola ferriacetica Z 0001: Exchange and demand reactions
Organism: Thermincola ferriacetica Z 0001
139 reactions.

Boundary reactions, extracellular space, both ways: (S)-Propane-1,2-diol; H2O; 1,3-Propanediol; Meso-2,6-Diaminoheptanedioate; H+; L-Leucine; 3-Methylbutanoic acid; L-alanine-D-glutamate-meso-2,6-diaminoheptanedioate; L-Alanine; Chloride; L Arabinitol; 4-Aminobutanoate; Acetaldehyde; N-Acetyl-D-glucosamine; Acetate; Choline; Phosphate; Adenosine; Inosine; Ammonium; Adenine; Agmatine; D-Alanyl-D-alanine; L-Cysteine; D-Alanine; Glycine; L-Serine; L-Threonine; Allantoin; N-Acetyl-D-glucosamine(anhydrous)N-Acetylmuramic acid; Fe3+; L-Lysine; L-Phenylalanine; Arsenite; Arsenate; Potassium; L-Proline; Beta-Alanine; Methanol; Butyrate (n-C4:0); Benzoate; Calcium; 1,5-Diaminopentane; Choline sulfate; Magnesium; Mn2+; Co2+; Zinc; Succinate; Formate; Oxalate; CO2; Cytosine; Cu2+; Cu+; O2; L-Glutamate; Deoxyadenosine; Decanoate (n-C10:0); Deoxycytidine; Dodecanoate (n-C12:0); 2-Dehydro-3-deoxy-D-gluconate; D-Serine; Outer Membrane Cytochrome c type oxidized (low potential); Outer Membrane Cytochrome c type reduced 1(low potential); Anode (oxidized); Anode (reduced); Outer Membrane Cytochrome c type oxidized (high potential); Outer Membrane Cytochrome c reduced (high potential); Ethanolamine; Ethanol; H2; Formaldehyde; Fe2+; Enterochelin; Fe-enterobactin; Fumarate; Glycerophosphoglycerol; Galactitol; Reduced glutathione; D-Glucarate; D-Glucuronate; Glycine betaine; Glycolate; Glycerol; Guanosine; Guanine; Hydrogen sulfide; Protoheme; L-Histidine; 4-Hydroxyphenylacetate; Hypoxanthine; Indole 3 acetaldehyde; L-Isoleucine; Two linked disacharide pentapeptide murein units (uncrosslinked, middle of chain); Two disacharide linked murein units, pentapeptide crosslinked tetrapeptide (A2pm->D-ala) (middle of chain); Two disacharide linked murein units, pentapeptide corsslinked tripeptide (A2pm->A2pm) (middle of chain); Three linked disacharide pentapeptide murein units (uncrosslinked, middle of chain); Three disacharide linked murein units (pentapeptide crosslinked tetrapeptide (A2pm->D-ala) tetrapeptide corsslinked tetrapeptide (A2pm->D-ala)) (middle of chain); Two disacharide linked murein units, tetrapeptide corsslinked tetrapeptide (A2pm->D-ala) (middle of chain); Three disacharide linked murein units (tetrapeptide crosslinked tetrapeptide (A2pm->D-ala) & tetrapeptide corsslinked tetrapeptide (A2pm->D-ala)) (middle of chain); Two linked disacharide pentapeptide and tetrapeptide murein units (uncrosslinked, middle of chain); Two linked disacharide tetrapeptide murein units (uncrosslinked, middle of chain); Two linked disacharide tetrapeptide and tripeptide murein units (uncrosslinked, middle of chain); Two linked disacharide pentapeptide and tripeptide murein units (uncrosslinked, middle of chain); L-Methionine; Molybdate; Undecaprenyl-diphospho-N-acetylmuramoyl-(N-acetylglucosamine)-L-ala-D-glu-meso-2,6-diaminopimeloyl-D-ala-D-ala; Undecaprenyl diphosphate; Methanesulfonate; Nitrous oxide; Nitrite; Nitrate; Undecaprenyl diphosphate galactose-rhamnose-mannose-abequose-acetyl; Octanoate (n-C8:0); Phenylacetic acid; Propionate (n-C3:0); Pyruvate; Sulfate; L-Tryptophan; L-Tyrosine; L-Valine; Raffinose; Spermidine; D-Ribose; D-Sorbitol; Sulfite; Sulfur; Sucrose; Toluene; Thiosulfate; Tetradecenoate (n-C14:1); Undecaprenyl phosphate; Uracil; Xanthosine.

Boundary reactions, cytosol, leaves the system: 4-Hydroxy-benzyl alcohol; 5'-deoxyribose; Bis-molybdopterin guanine dinucleotide; Siroheme.